RNA processing > organelle machinery > post-transcriptional gene expression regulation > plastidial mRNA chaperone (RLSB/BSF)
Populus trichocarpa, MapMan bin assignment (PLAZA 5.0)

Identifier: 16.11.5.1
Parent bin: RNA processing > organelle machinery > post-transcriptional gene expression regulation

Genes assigned to this bin (2):
- LOC7467795 (protein PIGMENT DEFECTIVE 338, chloroplastic)
- LOC7492491 (protein PIGMENT DEFECTIVE 338, chloroplastic)
